Organism: Trifolium pratense
Source: MapMan bin assignment (PLAZA 5.0)

Genes assigned to this bin (1):
- TPR.G14215

MapMan bin: RNA biosynthesis > RNA polymerase II-dependent transcription > transcription co-activation > MEDIATOR complex > head module > component MED30
Identifier: 15.3.4.4.1.10
Parent bin: RNA biosynthesis > RNA polymerase II-dependent transcription > transcription co-activation > MEDIATOR complex > head module
